Pyridoxine 5'-phosphate biosynthesis in Blattabacterium cuenoti STAT

Class: Cofactor biosynthesis. Proteins placed by automatic annotation (unreviewed entries).

Sub-pathway: pyridoxine 5'-phosphate from D-erythrose 4-phosphate
Step 3 of 5: phosphoserine transaminase (EC 2.6.1.52). Genes: serC (STAT_216, A0A224AJ31)
  4-(phosphooxy)-L-threonine + 2-oxoglutarate = (R)-3-hydroxy-2-oxo-4-phosphooxybutanoate + L-glutamate [RHEA:16573]
  O-phospho-L-serine + 2-oxoglutarate = 3-phosphooxypyruvate + L-glutamate [RHEA:14329]
Step 5 of 5: pyridoxine 5'-phosphate synthase (EC 2.6.99.2). Genes: pdxJ (STAT_621, A0A224AK40)
  3-amino-2-oxopropyl phosphate + 1-deoxy-D-xylulose 5-phosphate = pyridoxine 5'-phosphate + phosphate + 2 H2O + H(+) [RHEA:15265]
